Pathway: Pyruvate metabolism - Paracoccus stylophorae
KEGG pathway pstl00620
Organism: Paracoccus stylophorae (Prokaryotes > Bacteria > Alphaproteobacteria > Paracoccus)
Genes are placed on KEGG's reference pathway by orthology. The organism may not use every step.
Class: Metabolism > Carbohydrate metabolism

## Pyruvate oxidation, pyruvate => acetyl-CoA (module M00307, complete in this genome)
1. Pyruvate + Thiamin diphosphate => 2-(alpha-Hydroxyethyl)thiamine diphosphate. Pyruvate + Thiamin diphosphate <=> 2-(alpha-Hydroxyethyl)thiamine diphosphate + CO2 (R00014, EC 1.2.4.1). Catalysed by pyruvate dehydrogenase E1 component subunit alpha: pdhA (JHW45_04700); pyruvate dehydrogenase E1 component subunit beta: JHW45_04695; pyruvate dehydrogenase E1 component: aceE (JHW45_06705).
2. 2-(alpha-Hydroxyethyl)thiamine diphosphate + Enzyme N6-(lipoyl)lysine <=> [Dihydrolipoyllysine-residue acetyltransferase] S-acetyldihydrolipoyllysine + Thiamin diphosphate (R03270, EC 1.2.4.1). Catalysed by pyruvate dehydrogenase E1 component subunit alpha: pdhA; pyruvate dehydrogenase E1 component subunit beta: JHW45_04695; pyruvate dehydrogenase E1 component: aceE.
3. [Dihydrolipoyllysine-residue acetyltransferase] S-acetyldihydrolipoyllysine <=> Acetyl-CoA + Enzyme N6-(dihydrolipoyl)lysine. Acetyl-CoA + Enzyme N6-(dihydrolipoyl)lysine <=> CoA + [Dihydrolipoyllysine-residue acetyltransferase] S-acetyldihydrolipoyllysine (R02569, EC 2.3.1.12). Catalysed by pyruvate dehydrogenase E2 component (dihydrolipoyllysine-residue acetyltransferase): aceF (JHW45_06700), JHW45_04690.
Alternative to steps 1-3: Pyruvate => Acetyl-CoA. Pyruvate + CoA + NAD+ <=> Acetyl-CoA + CO2 + NADH + H+ (R00209, EC 1.2.1.104). Catalysed by pyruvate dehydrogenase E1 component subunit alpha: pdhA; pyruvate dehydrogenase E1 component subunit beta: JHW45_04695; pyruvate dehydrogenase E1 component: aceE; dihydrolipoyl dehydrogenase: JHW45_05455, lpdA (JHW45_06695), lpdA (JHW45_07295), lpdA (JHW45_09590); pyruvate dehydrogenase E2 component (dihydrolipoyllysine-residue acetyltransferase): aceF, JHW45_04690.
4. Enzyme N6-(dihydrolipoyl)lysine <=> Enzyme N6-(lipoyl)lysine. Enzyme N6-(dihydrolipoyl)lysine + NAD+ <=> Enzyme N6-(lipoyl)lysine + NADH + H+ (R07618, EC 1.8.1.4). Catalysed by dihydrolipoyl dehydrogenase: JHW45_05455, lpdA.

## CAM (Crassulacean acid metabolism), light (module M00169, complete in this genome)
1. (S)-Malate <=> Pyruvate + CO2. (S)-Malate + NADP+ <=> Pyruvate + CO2 + NADPH + H+ (R00216, EC 1.1.1.40). Catalysed by malate dehydrogenase (oxaloacetate-decarboxylating)(NADP+): JHW45_06070, JHW45_02150.
2. Pyruvate <=> Phosphoenolpyruvate. ATP + Pyruvate + Orthophosphate <=> AMP + Phosphoenolpyruvate + Diphosphate (R00206, EC 2.7.9.1). Catalysed by pyruvate, orthophosphate dikinase: JHW45_07260.

## Further reactions
Acetyl-CoA <=> Acetyl phosphate. Acetyl-CoA + Orthophosphate <=> CoA + Acetyl phosphate (R00230, EC 2.3.1.8). Catalysed by phosphate acetyltransferase: JHW45_01475.
Oxaloacetate <=> (S)-Malate. (S)-Malate + NAD+ <=> Oxaloacetate + NADH + H+ (R00342, EC 1.1.1.37). Catalysed by malate dehydrogenase: mdh (JHW45_07340).
Phosphoenolpyruvate => Pyruvate. ATP + Pyruvate <=> ADP + Phosphoenolpyruvate (R00200, EC 2.7.1.40). Catalysed by pyruvate kinase: pyk (JHW45_12790).
Acetate <=> Acetyl-CoA. ATP + Acetate + CoA <=> ADP + Acetyl-CoA + Orthophosphate (R00229, EC 6.2.1.13). Catalysed by acetate---CoA ligase (ADP-forming): JHW45_17495.
Acetate <=> Acetyl adenylate. ATP + Acetate <=> Diphosphate + Acetyl adenylate (R00316, EC 6.2.1.1). Catalysed by acetyl-CoA synthetase: JHW45_05570, acs (JHW45_08680).
Acetyl adenylate <=> Acetyl-CoA. Acetyl adenylate + CoA <=> AMP + Acetyl-CoA (R00236, EC 6.2.1.1). Catalysed by acetyl-CoA synthetase: JHW45_05570, acs.
Acetyl-CoA => Acetoacetyl-CoA. 2 Acetyl-CoA <=> CoA + Acetoacetyl-CoA (R00238, EC 2.3.1.9). Catalysed by acetyl-CoA C-acetyltransferase: JHW45_06715, JHW45_07820, JHW45_12935, JHW45_16760, JHW45_17560, JHW45_00690, JHW45_02180, JHW45_03270.
Acetyl-CoA => (S)-Malate. (S)-Malate + CoA <=> Acetyl-CoA + H2O + Glyoxylate (R00472, EC 2.3.3.9). Catalysed by malate synthase: JHW45_02295.
Pyruvate => Oxaloacetate. ATP + Pyruvate + HCO3- <=> ADP + Orthophosphate + Oxaloacetate (R00344, EC 6.4.1.1). Catalysed by pyruvate carboxylase: JHW45_04105.
Pyruvate => Acetate. Pyruvate + Ubiquinone + H2O <=> Acetate + Ubiquinol + CO2 (R03145, EC 1.2.5.1). Catalysed by pyruvate dehydrogenase (quinone): JHW45_01070.
Acetyl-CoA => Malonyl-CoA. ATP + Acetyl-CoA + HCO3- <=> ADP + Orthophosphate + Malonyl-CoA (R00742, EC 6.4.1.2). Catalysed by acetyl-CoA carboxylase, biotin carboxylase subunit: accC (JHW45_09975); acetyl-CoA carboxylase carboxyl transferase subunit alpha: JHW45_03340; acetyl-CoA carboxylase carboxyl transferase subunit beta: JHW45_16365; acetyl-CoA carboxylase biotin carboxyl carrier protein: accB (JHW45_09970); acetyl-CoA/propionyl-CoA/long-chain acyl-CoA carboxylase, biotin carboxylase, biotin carboxyl carrier protein: JHW45_06605.
Acetyl-CoA <=> Acetate. Acetyl-CoA + Propanoate <=> Acetate + Propanoyl-CoA (R00928, EC 2.8.3.1). Catalysed by propionate CoA-transferase: JHW45_17425.
Acetyl-CoA => alpha-Isopropylmalate. alpha-Isopropylmalate + CoA <=> Acetyl-CoA + 3-Methyl-2-oxobutanoic acid + H2O (R01213, EC 2.3.3.13). Catalysed by 2-isopropylmalate synthase: JHW45_13615.
(R)-Lactate => Pyruvate. (R)-Lactate + 2 Ferricytochrome c <=> Pyruvate + 2 Ferrocytochrome c + 2 H+ (R00197, EC 1.1.2.4). Catalysed by D-lactate dehydrogenase (cytochrome): JHW45_04865.
Oxaloacetate <=> Phosphoenolpyruvate. ATP + Oxaloacetate <=> ADP + Phosphoenolpyruvate + CO2 (R00341, EC 4.1.1.49). Catalysed by phosphoenolpyruvate carboxykinase (ATP): JHW45_15385.
Phosphoenolpyruvate => Pyruvate. Nucleoside triphosphate + Pyruvate <=> NDP + Phosphoenolpyruvate (R02320, EC 2.7.1.40). Catalysed by pyruvate kinase: pyk.
(S)-Malate <=> Fumarate. (S)-Malate <=> Fumarate + H2O (R01082, EC 4.2.1.2). Catalysed by fumarate hydratase, class II: fumC (JHW45_09540).
(S)-Lactate => Pyruvate. (S)-Lactate + 2 Ferricytochrome c <=> Pyruvate + 2 Ferrocytochrome c + 2 H+ (R00196, EC 1.1.2.3). Catalysed by L-lactate dehydrogenase (cytochrome): JHW45_05845.
Acetaldehyde <=> Acetate. Acetaldehyde + NAD+ + H2O <=> Acetate + NADH + H+ (R00710, EC 1.2.1.3). Catalysed by aldehyde dehydrogenase (NAD+): JHW45_10330, JHW45_13320, JHW45_14415.
Acetaldehyde <=> Acetate. Acetaldehyde + NADP+ + H2O <=> Acetate + NADPH + H+ (R00711, EC 1.2.1.-). Catalysed by aldehyde dehydrogenase: JHW45_02790.
Ethanol <=> Acetaldehyde. Ethanol + NAD+ <=> Acetaldehyde + NADH + H+ (R00754, EC 1.1.1.1). Catalysed by S-(hydroxymethyl)glutathione dehydrogenase / alcohol dehydrogenase: JHW45_00470; alcohol dehydrogenase, propanol-preferring: JHW45_11270.
(R)-S-Lactoylglutathione => (R)-Lactate. (R)-S-Lactoylglutathione + H2O <=> Glutathione + (R)-Lactate (R01736, EC 3.1.2.6). Catalysed by hydroxyacylglutathione hydrolase: gloB (JHW45_10465).
(R)-Lactaldehyde <=> Methylglyoxal. (R)-Lactaldehyde + NAD+ <=> Methylglyoxal + NADH + H+ (R02527, EC 1.1.1.79). Catalysed by glyoxylate/hydroxypyruvate reductase: JHW45_13585.
(R)-S-Lactoylglutathione <=> Methylglyoxal. (R)-S-Lactoylglutathione <=> Glutathione + Methylglyoxal (R02530, EC 4.4.1.5). Catalysed by lactoylglutathione lyase: JHW45_12955, JHW45_15280.

## Modules complete in this genome
Pyruvate oxidation, pyruvate => acetyl-CoA (M00307)
CAM (Crassulacean acid metabolism), light (M00169)
